One subsystem of EMBL GEMs Enterococcus italicus DSM 15952, a genome-scale metabolic model of Enterococcus italicus DSM 15952: 3 reactions and 1 gene.
The model file names no subsystems; reactions are grouped by the subsystem or pathway that their identifiers have in BiGG, VMH, KEGG or MetaCyc, so a group may be only a fragment of its pathway.

reaction | equation | compartment | EC | gene rule | PMID
N-acetylneuraminate transport via diffusion (extracellular to periplasm) | N-Acetylneuraminate [extracellular space] <=> N-Acetylneuraminate [periplasm] | several | - | - | -
4-hydroxyphenylacetate transport via diffusion (extracellular to periplasm) | 4-Hydroxyphenylacetate [extracellular space] <=> 4-Hydroxyphenylacetate [periplasm] | several | - | WP_007208101.1 | -
Uridine transport via diffusion (extracellular to periplasm) | Uridine [extracellular space] <=> Uridine [periplasm] | several | - | - | -

Subsystem: Transport, Outer Membrane